57171.3 (emmamglass/ProbioticsAndWomensHealth): Citrate cycle (TCA cycle)
Organism: Corynebacterium mucifaciens
12 reactions and 13 genes.
The model file names no subsystems; reactions are grouped by the subsystem or pathway that their identifiers have in BiGG, VMH, KEGG or MetaCyc, so a group may be only a fragment of its pathway.
The model names genes by KEGG entries, such as cuv:CUREI_00930. These are probably homologs, not this organism's own genes.

1. Complex_II, EC 1.3.5.1
   Succinate + Q <-> Fumarate + QH2  (cytosol)
   Genes: cuv:CUREI_00930 or caba:SBC2_75270 or cuv:CUREI_00935 or cuv:CUREI_00925 or ams:AMIS_73760

2. Fumarate Hydratase, EC 4.2.1.2
   L-Malate <-> H2O + Fumarate  (cytosol)
   Genes: cuv:CUREI_04245

3. 2-oxoacid dehydrogenase family protein, EC 2.3.1.61
   Dihydrolipoamide-E + Succinyl-CoA <-> S-Succinyldihydrolipoamide-E + CoA  (cytosol)
   Genes: cuv:CUREI_08105

4. 2-oxoglutarate dehydrogenase E1 component, putative / oxoglutarate decarboxylase, putative / alpha-ketoglutaric dehydrogenase, putative, EC 1.2.4.2
   3-Carboxy-1-hydroxypropyl-ThPP + Enzyme N6-(lipoyl)lysine <-> TPP + S-Succinyldihydrolipoamide-E  (cytosol)
   Genes: cgl:NCgl1084

5. 2-Oxoglutarate Dehydrogenase E1 Component, Putative / Oxoglutarate Decarboxylase, Putative / Alpha-Ketoglutaric Dehydrogenase, Putative, EC 1.2.4.2
   2-Oxoglutarate + TPP + H+ -> 3-Carboxy-1-hydroxypropyl-ThPP + CO2  (cytosol)
   Genes: cgl:NCgl1084

6. Pyruvic Carboxylase, EC 6.4.1.1
   ATP + Pyruvate + H2CO3 -> ADP + Phosphate + Oxaloacetate + H+  (cytosol)
   Genes: cuv:CUREI_02235

7. Malate Dehydrogenase (Nad), EC 1.1.1.299, 1.1.1.37
   NAD + L-Malate <-> NADH + Oxaloacetate + H+  (cytosol)
   Genes: cuv:CUREI_08880

8. Citrate Synthase, EC 2.3.3.1, 2.3.3.16, 2.3.3.3
   H2O + Acetyl-CoA + Oxaloacetate -> CoA + H+ + Citrate  (cytosol)
   Genes: cuv:CUREI_03435

9. Aconitate Hydratase, EC 4.2.1.3, 4.2.1.4
   Citrate <-> H2O + cis-Aconitate  (cytosol)
   Genes: cuv:CUREI_06285

10. Aconitate Hydratase, Cytoplasmic, Putative / Citrate Hydro-Lyase/Aconitase, Putative, EC 4.2.1.3
   cis-Aconitate + H2O <-> Isocitrate  (cytosol)
   Genes: cuv:CUREI_06285

11. Isocitrate:Nadp+ Oxidoreductase, EC 1.1.1.42
   Isocitrate + NADP <-> NADPH + H+ + Oxalosuccinate  (cytosol)
   Genes: cuv:CUREI_02130

12. IDH (ambiguous), EC 1.1.1.42, 4.1.1.-
   Oxalosuccinate + H+ -> CO2 + 2-Oxoglutarate  (cytosol)
   Genes: cuv:CUREI_02130

Genes: cuv:CUREI_00930, caba:SBC2_75270, cuv:CUREI_00935, cuv:CUREI_00925, ams:AMIS_73760, cuv:CUREI_08105, cuv:CUREI_04245, cuv:CUREI_02130, cuv:CUREI_06285, cuv:CUREI_02235, cgl:NCgl1084, cuv:CUREI_08880, cuv:CUREI_03435